Secondary metabolism > terpenoids > mevalonate pathway > isopentenyl diphosphate isomerase
Acer truncatum, MapMan bin assignment (PLAZA 5.0)

Identifier: 9.1.1.7
Parent bin: Secondary metabolism > terpenoids > mevalonate pathway

Genes assigned to this bin (1):
- Atru.chr12.1779
